Organism: Winogradskyella eximia. Proteins placed by automatic annotation (unreviewed entries).

Member: UDP-glucose 4-epimerase (EC 5.1.3.2). Genes: DFQ10_106100 (A0A3D9H0Z8)
  UDP-alpha-D-glucose = UDP-alpha-D-galactose [RHEA:22168]

Pathway: galactose metabolism (carbohydrate metabolism) in Winogradskyella eximia.
